Notch signaling pathway - Varroa destructor (honeybee mite)
KEGG pathway vde04330
Organism: Varroa destructor (honeybee mite) (Eukaryotes > Animals > other Arthropods > Chelicerates)
The steps and any description are KEGG's general ones. This genome's genes are matched to them by orthology.
Class: Environmental Information Processing > Signal transduction

The Notch signaling pathway is an evolutionarily conserved, intercellular signaling mechanism essential for proper embryonic development in all metazoan organisms in the Animal kingdom. The Notch proteins (Notch1-Notch4 in vertebrates) are single-pass receptors that are activated by the Delta (or Delta-like) and Jagged/Serrate families of membrane-bound ligands. They are transported to the plasma membrane as cleaved, but otherwise intact polypeptides. Interaction with ligand leads to two additional proteolytic cleavages that liberate the Notch intracellular domain (NICD) from the plasma membrane. The NICD translocates to the nucleus, where it forms a complex with the DNA binding protein CSL, displacing a histone deacetylase (HDAc)-co-repressor (CoR) complex from CSL. Components of an activation complex, such as MAML1 and histone acetyltransferases (HATs), are recruited to the NICD-CSL complex, leading to the transcriptional activation of Notch target genes.

## Interactions and regulation (reference wiring, genes placed by orthology)
- 111244994 [FNG]/111247283 [FNG] activates and inhibits crb/N.
- crb/N is linked to Su(H) via Notch intracellular domain.
- Su(H) induces expression of hry and 111244562 [HEY].
- Su(H) binds Bx42.
- 111247252 [DLL] activates crb/N.
- 111254002 [JAG2] activates and inhibits crb/N.
- Tace group (Tace, 111247675 [ADAM17], 111248881 [ADAM17], 111249277 [ADAM17], 111249387 [ADAM17], 111250143 [ADAM17]) activates crb/N.
- numb inhibits crb/N.
- The complex of aph-1 + Psn + pen-2 + Nct activates crb/N.
- The complex of Gcn5/111243398 [EP300] + 111243557 [MAML] activates Su(H).
- 111252723 [DVL] inhibits crb/N.
- 111253461 [SPEN] inhibits Su(H).
- The complex of HDAC1 + CtBP inhibits Su(H).
- hry inhibits Su(H).
- The complex of HDAC1 + gro inhibits Su(H).
- The complex of HDAC1 + Smr inhibits Su(H).
- Atx-1 inhibits Su(H).

## Genes
- 111247252: delta-like protein B isoform X1 [K06051]
- 111254002: protein jagged-1b-like isoform X1 [K21635]
- 111244994: fringe glycosyltransferase-like isoform X1 [K05948; EC 2.4.1.222]
- 111247283: fringe glycosyltransferase-like [K05948; EC 2.4.1.222]
- crb (111252072): protein crumbs-like isoform X1 [K02599]
- N (111244649): neurogenic locus Notch protein-like [K02599]
- Su(H) (111244346): recombining binding protein suppressor of hairless-like [K06053]
- hry (111253162): protein hairy-like [K06054]
- 111244562: hairy/enhancer-of-split related with YRPW motif protein-like [K09091]
- 111252723: segment polarity protein dishevelled-like isoform X1 [K02353]
- numb (111246016): protein numb-like isoform X1 [K06057]
- 111247675: ADAM 17-like protease [K06059; EC 3.4.24.86]
- 111248881: disintegrin and metalloproteinase domain-containing protein 17-like [K06059; EC 3.4.24.86]
- 111249277: ADAM 17-like protease isoform X1 [K06059; EC 3.4.24.86]
- 111249387: ADAM 17-like protease isoform X1 [K06059; EC 3.4.24.86]
- Tace (111250104): ADAM 17-like protease [K06059; EC 3.4.24.86]
- 111250143: ADAM 17-like protease isoform X1 [K06059; EC 3.4.24.86]
- Psn (111243563): presenilin-1-like [K04522; EC 3.4.23.-]
- pen-2 (111253342): gamma-secretase subunit PEN-2-like [K06170]
- Nct (111253096): nicastrin-like isoform X1 [K06171]
- aph-1 (111243416): gamma-secretase subunit Aph-1-like [K06172]
- 111243557: mediator of RNA polymerase II transcription subunit 25-like [K06061]
- 111243398: CREB-binding protein-like [K04498; EC 2.3.1.48]
- Gcn5 (111252923): histone acetyltransferase KAT2A-like isoform X1 [K06062; EC 2.3.1.48]
- Bx42 (111255276): SNW domain-containing protein 1-like isoform X1 [K06063]
- CtBP (111251919): C-terminal-binding protein 1-like isoform X1 [K04496; EC 1.1.1.428]
- gro (111253269): protein groucho-1-like isoform X1 [K04497]
- Smr (111252691): uncharacterized protein LOC111252691 [K06065]
- 111253461: protein split ends-like [K25100]
- HDAC1 (111245034): probable histone deacetylase 1-B [K06067; EC 3.5.1.98]
- Atx-1 (111246630): ataxin-1-like isoform X1 [K23616]
